Pathway: Pyruvate metabolism - Streptomyces calvus
KEGG pathway sast00620
Organism: Streptomyces calvus (Prokaryotes > Bacteria > Actinomycetota > Streptomyces)
Derived from the reference map by orthology, which does not show that the pathway is active here.
Class: Metabolism > Carbohydrate metabolism

Pyruvate oxidation, pyruvate => acetyl-CoA (module M00307, complete in this genome)
Step 1: Pyruvate + Thiamin diphosphate => 2-(alpha-Hydroxyethyl)thiamine diphosphate. Pyruvate + Thiamin diphosphate <=> 2-(alpha-Hydroxyethyl)thiamine diphosphate + CO2 (R00014, EC 1.2.4.1). Catalysed by pyruvate dehydrogenase E1 component: aceE (CD934_23340), aceE (CD934_24580).
Step 2: 2-(alpha-Hydroxyethyl)thiamine diphosphate + Enzyme N6-(lipoyl)lysine <=> [Dihydrolipoyllysine-residue acetyltransferase] S-acetyldihydrolipoyllysine + Thiamin diphosphate (R03270, EC 1.2.4.1). Catalysed by pyruvate dehydrogenase E1 component: aceE.
Step 3: [Dihydrolipoyllysine-residue acetyltransferase] S-acetyldihydrolipoyllysine <=> Acetyl-CoA + Enzyme N6-(dihydrolipoyl)lysine. Acetyl-CoA + Enzyme N6-(dihydrolipoyl)lysine <=> CoA + [Dihydrolipoyllysine-residue acetyltransferase] S-acetyldihydrolipoyllysine (R02569, EC 2.3.1.12). Catalysed by pyruvate dehydrogenase E2 component (dihydrolipoyllysine-residue acetyltransferase): sucB (CD934_24590).
* Alternative to steps 1-3: Pyruvate => Acetyl-CoA. Pyruvate + CoA + NAD+ <=> Acetyl-CoA + CO2 + NADH + H+ (R00209, EC 1.2.1.104). Catalysed by pyruvate dehydrogenase E1 component: aceE; dihydrolipoyl dehydrogenase: lpdA (CD934_24595); pyruvate dehydrogenase E2 component (dihydrolipoyllysine-residue acetyltransferase): sucB. Alternatively: 2 Reduced ferredoxin + Acetyl-CoA + CO2 + 2 H+ <=> 2 Oxidized ferredoxin + Pyruvate + CoA (R01196, EC 1.2.7.11). Catalysed by 2-oxoglutarate/2-oxoacid ferredoxin oxidoreductase subunit alpha: CD934_07280, CD934_18260; 2-oxoglutarate/2-oxoacid ferredoxin oxidoreductase subunit beta: CD934_07285, CD934_18255.
Step 4: Enzyme N6-(dihydrolipoyl)lysine <=> Enzyme N6-(lipoyl)lysine. Enzyme N6-(dihydrolipoyl)lysine + NAD+ <=> Enzyme N6-(lipoyl)lysine + NADH + H+ (R07618, EC 1.8.1.4). Catalysed by dihydrolipoyl dehydrogenase: lpdA.

Phosphate acetyltransferase-acetate kinase pathway, acetyl-CoA => acetate (module M00579, complete in this genome)
Step 1: Acetyl-CoA <=> Acetyl phosphate. Acetyl-CoA + Orthophosphate <=> CoA + Acetyl phosphate (R00230, EC 2.3.1.8). Catalysed by phosphate acetyltransferase: CD934_09990.
Step 2: Acetyl phosphate <=> Acetate. ATP + Acetate <=> ADP + Acetyl phosphate (R00315, EC 2.7.2.1). Catalysed by acetate kinase: CD934_09995.

CAM (Crassulacean acid metabolism), dark (module M00168, complete in this genome)
Step 1: Phosphoenolpyruvate + CO2 => Oxaloacetate. Orthophosphate + Oxaloacetate <=> H2O + Phosphoenolpyruvate + CO2 (R00345, EC 4.1.1.31). Catalysed by phosphoenolpyruvate carboxylase: CD934_19700.
Step 2: Oxaloacetate <=> (S)-Malate. (S)-Malate + NAD+ <=> Oxaloacetate + NADH + H+ (R00342, EC 1.1.1.37). Catalysed by malate dehydrogenase: CD934_12590.

Further reactions
* Pyruvate <=> Phosphoenolpyruvate. ATP + Pyruvate + Orthophosphate <=> AMP + Phosphoenolpyruvate + Diphosphate (R00206, EC 2.7.9.1). Catalysed by pyruvate, orthophosphate dikinase: CD934_22790.
* Phosphoenolpyruvate => Pyruvate. ATP + Pyruvate <=> ADP + Phosphoenolpyruvate (R00200, EC 2.7.1.40). Catalysed by pyruvate kinase: pyk (CD934_10000), pyk (CD934_25465).
* Acetyl phosphate => Acetate. Acetyl phosphate + H2O <=> Acetate + Orthophosphate (R00317, EC 3.6.1.7). Catalysed by acylphosphatase: CD934_09100.
* Acetate <=> Acetyl adenylate. ATP + Acetate <=> Diphosphate + Acetyl adenylate (R00316, EC 6.2.1.1). Catalysed by acetyl-CoA synthetase: CD934_05505, acs (CD934_16585).
* Acetyl adenylate <=> Acetyl-CoA. Acetyl adenylate + CoA <=> AMP + Acetyl-CoA (R00236, EC 6.2.1.1). Catalysed by acetyl-CoA synthetase: CD934_05505, acs.
* Acetyl-CoA => Acetoacetyl-CoA. 2 Acetyl-CoA <=> CoA + Acetoacetyl-CoA (R00238, EC 2.3.1.9). Catalysed by acetyl-CoA C-acetyltransferase: CD934_03410, CD934_10115, CD934_17755, CD934_19940.
* Acetyl-CoA => (S)-Malate. (S)-Malate + CoA <=> Acetyl-CoA + H2O + Glyoxylate (R00472, EC 2.3.3.9). Catalysed by malate synthase: CD934_05255.
* (S)-Malate <=> Pyruvate. (S)-Malate + NAD+ <=> Pyruvate + CO2 + NADH + H+ (R00214, EC 1.1.1.38). Catalysed by malate dehydrogenase (oxaloacetate-decarboxylating): CD934_10585, CD934_20620.
* Pyruvate => Oxaloacetate. ATP + Pyruvate + HCO3- <=> ADP + Orthophosphate + Oxaloacetate (R00344, EC 6.4.1.1). Catalysed by pyruvate carboxylase: CD934_00510.
* Pyruvate => Acetate. Pyruvate + Ubiquinone + H2O <=> Acetate + Ubiquinol + CO2 (R03145, EC 1.2.5.1). Catalysed by pyruvate dehydrogenase (quinone): CD934_05675.
* Acetyl-CoA => Malonyl-CoA. ATP + Acetyl-CoA + HCO3- <=> ADP + Orthophosphate + Malonyl-CoA (R00742, EC 6.4.1.2). Catalysed by acetyl-CoA/propionyl-CoA/long-chain acyl-CoA carboxylase, biotin carboxylase, biotin carboxyl carrier protein: CD934_12135.
* Acetyl-CoA => alpha-Isopropylmalate. alpha-Isopropylmalate + CoA <=> Acetyl-CoA + 3-Methyl-2-oxobutanoic acid + H2O (R01213, EC 2.3.3.13). Catalysed by 2-isopropylmalate synthase: CD934_09375, CD934_13885, leuA (CD934_22670).
* Phosphoenolpyruvate => Pyruvate. Nucleoside triphosphate + Pyruvate <=> NDP + Phosphoenolpyruvate (R02320, EC 2.7.1.40). Catalysed by pyruvate kinase: pyk.
* Oxaloacetate <=> Phosphoenolpyruvate. GTP + Oxaloacetate <=> GDP + Phosphoenolpyruvate + CO2 (R00431, EC 4.1.1.32). Catalysed by phosphoenolpyruvate carboxykinase (GTP): CD934_11945.
* Oxaloacetate <=> Phosphoenolpyruvate. ITP + Oxaloacetate <=> IDP + Phosphoenolpyruvate + CO2 (R00726, EC 4.1.1.32). Catalysed by phosphoenolpyruvate carboxykinase (GTP): CD934_11945.
* (S)-Malate <=> Fumarate. (S)-Malate <=> Fumarate + H2O (R01082, EC 4.2.1.2). Catalysed by fumarate hydratase, class I: CD934_11520; fumarate hydratase, class II: aspA (CD934_11530).
* (S)-Lactate => Acetate. (S)-Lactate + Oxygen <=> Acetate + CO2 + H2O (R00319, EC 1.13.12.4). Catalysed by lactate 2-monooxygenase: CD934_32020.
* Ethanol <=> Acetaldehyde. Ethanol + NADP+ <=> Acetaldehyde + NADPH + H+ (R00746, EC 1.1.1.2). Catalysed by alcohol dehydrogenase (NADP+): CD934_12050.
* Acetaldehyde <=> Acetate. Acetaldehyde + NAD+ + H2O <=> Acetate + NADH + H+ (R00710, EC 1.2.1.3). Catalysed by aldehyde dehydrogenase (NAD+): CD934_12175, CD934_16800, CD934_27150.
* Acetaldehyde <=> Acetate. Acetaldehyde + NADP+ + H2O <=> Acetate + NADPH + H+ (R00711, EC 1.2.1.-). Catalysed by aldehyde dehydrogenase: CD934_22940.
* Ethanol <=> Acetaldehyde. Ethanol + NAD+ <=> Acetaldehyde + NADH + H+ (R00754, EC 1.1.1.1). Catalysed by S-(hydroxymethyl)glutathione dehydrogenase / alcohol dehydrogenase: CD934_27155; alcohol dehydrogenase, propanol-preferring: CD934_21630.
* (R)-S-Lactoylglutathione => (R)-Lactate. (R)-S-Lactoylglutathione + H2O <=> Glutathione + (R)-Lactate (R01736, EC 3.1.2.6). Catalysed by hydroxyacylglutathione hydrolase: CD934_28225.

Modules complete in this genome
* Phosphate acetyltransferase-acetate kinase pathway, acetyl-CoA => acetate (M00579)
* CAM (Crassulacean acid metabolism), dark (M00168)
* Pyruvate oxidation, pyruvate => acetyl-CoA (M00307)
